EMBL GEMs Shewanella sediminis HAW EB3: Aromatic Compound degradation
Organism: Shewanella sediminis HAW EB3
7 reactions and 2 genes.
The model file names no subsystems; reactions are grouped by the subsystem or pathway that their identifiers have in BiGG, VMH, KEGG or MetaCyc, so a group may be only a fragment of its pathway.

1. Benzyl alcohol dehydrogenase, EC 1.1.1.90
   Nicotinamide adenine dinucleotide + Benzyl alcohol ⇌ H+ + Nicotinamide adenine dinucleotide - reduced + Benzaldehyde  (cytosol)

2. Benzaldehyde dehydrogenase, EC 1.2.1.29
   H2O + Nicotinamide adenine dinucleotide + Benzaldehyde → 2 H+ + Nicotinamide adenine dinucleotide - reduced + Benzoate  (cytosol)
   Genes: WP_012142871.1

3. Benzoate CoA ligase, EC 6.2.1.25
   ATP + Coenzyme A + 4 H+ + Benzoate → AMP + Diphosphate + Benzoyl-CoA  (cytosol)

4. Succinyl:benzoate CoA transferase
   4 H+ + Succinyl-CoA + Benzoate ⇌ Succinate + Benzoyl-CoA  (cytosol)
   Genes: WP_012142743.1

5. Succinyl:4-hydroxybenzoate CoA transferase
   4-Hydroxybenzoate + Succinyl-CoA ⇌ Succinate + 4 hydroxybenoyl CoA  (cytosol)
   Genes: WP_012142743.1

6. VNDH 2, EC 1.2.1.64
   H2O + Nicotinamide adenine dinucleotide + 4-Hydroxybenzaldehyde → 4-Hydroxybenzoate + 2 H+ + Nicotinamide adenine dinucleotide - reduced  (cytosol)
   Genes: WP_012142871.1

7. 4-hydroxybenzoate--coenzyme A ligase, EC 6.2.1.27
   4-Hydroxybenzoate + ATP + Coenzyme A → AMP + Diphosphate + 4 hydroxybenoyl CoA  (cytosol)